Glycogen biosynthesis in Citrobacter koseri ATCC BAA-895

Class: Glycan biosynthesis. Proteins placed by automatic annotation (unreviewed entries).

Member: glucose-1-phosphate adenylyltransferase (EC 2.7.7.27). Genes: glgC (CKO_04849, A8AQY1)
  alpha-D-glucose 1-phosphate + ATP + H(+) = ADP-alpha-D-glucose + diphosphate [RHEA:12120]
